Organism: Zea mays CML247
Source: MaizeGDB_E2P2_CML247 E2P2 pathway table (computationally predicted pathway/genome database)

Steps:
1. aldehydo-D-ribose 5-phosphate + D-glyceraldehyde 3-phosphate + L-glutamine => H+ + pyridoxal 5'-phosphate + L-glutamate + phosphate + 3 H2O (EC 4.3.3.6)
   enzyme: pyridoxal 5'-phosphate synthase (glutamine hydrolyzing), encoded by Zm00023ab121360, Zm00023ab187390, Zm00023ab215010, Zm00023ab306930

Genes (4): Zm00023ab121360, Zm00023ab187390, Zm00023ab215010, Zm00023ab306930

This is the pathway pyridoxal 5'-phosphate biosynthesis II

Identifier: PWY-6466
Synonyms: vitamin B6 biosynthesis
Pathway class: Vitamin B6 Biosynthesis
Linked pathways: pyridoxal 5'-phosphate -> 4-amino-2-methyl-5-diphosphomethylpyrimidine biosynthesis II; D-glyceraldehyde 3-phosphate -> Glycolysis; D-ribose 5-phosphate -> pentose phosphate pathway (non-oxidative branch); L-glutamine -> L-glutamine biosynthesis I
Evidence in the reference record: experimental
References: PMID 20919991, 15771487, 16157873, 19523954, 14764090, 12271461, 12649274, 9791124

Summary (from the reference record of this pathway):
Pyridoxal-5'-phosphate (PLP, vitamin B6) is an essential cofactor in all living systems [PMID 7748903]. It plays an important role in amino acid and carbohydrate metabolism and has also been implicated in singlet oxygen resistance [PMID 11701851]. Some anaerobic bacteria, such as E. coli, synthsize pyridoxal 5'-phosphate from D-erythrose-4-phosphate and 1-deoxy-D-xylulose 5-phosphate in a multistep pathway, as described in pyridoxal 5'-phosphate biosynthesis I in MetaCyc. However, most bacteria, as well as archaebacteria, fungi, and plants synthesize PLP in a single complex reaction, as described in here. The reaction is catalyzed by the pyridoxal 5'-phosphate synthase complex, a dimeric complex that includes two different subunits [PMID 16030023]. The glutamine hydrolase subunit (encoded by pdxT) catalyzes the hydrolysis of L-glutamine, producing L-glutamate and ammonia [PMID 14585832]. The ammonia is not released from the enzyme - instead, it is channeled to the active site of the synthase subunit (pdxS) by a 100Å tunnel. The synthase subunit (Pdx1, pdxS) condenses the ammonium with D-ribose-5-phosphate and D-glyceraldehyde-3-phosphate in a complex series of reactions and produces pyridoxal 5'-phosphate [PMID 18271580]. The purified proteins have been used in vitro in a reconstituted system [PMID 15771487], and a detailed model for the enzyme's mechanism has been suggested [PMID 17189272, 18271580, 18260082, 18516049].
